MapMan bin: RNA processing > pre-mRNA splicing > spliceosome assembly and disassembly > RNA helicase activities > RNA helicase (Prp16)
Species: Dioscorea dumetorum
Database: MapMan bin assignment (PLAZA 5.0)
Identifier: 16.2.7.1.6
Parent bin: RNA processing > pre-mRNA splicing > spliceosome assembly and disassembly > RNA helicase activities

Genes assigned to this bin (2):
- DDU136G0011
- DDU914G0173
